Glycerolipid metabolism - Corynebacterium canis
KEGG pathway ccaw00561
Organism: Corynebacterium canis (Prokaryotes > Bacteria > Actinomycetota > Corynebacterium)
Projected from a reference pathway through KEGG orthologs, so not all of it need apply to this organism.
Class: Metabolism > Lipid metabolism

Acylglycerol degradation (module M00098, partly present)
(1) Triacylglycerol => 1,2-Diacyl-sn-glycerol. Triacylglycerol + H2O <=> 1,2-Diacyl-sn-glycerol + Fatty acid (R02250, EC 3.1.1.3). Catalysed by triacylglycerol lipase: estB (CCANI_11980).
(2) 1,2-Diacyl-sn-glycerol => 1-Acylglycerol. 1,2-Diacyl-sn-glycerol + H2O <=> 1-Acylglycerol + Fatty acid (R02687, EC 3.1.1.3). Catalysed by triacylglycerol lipase: estB.
(3) 1-Acylglycerol => Glycerol. Reaction R01351. No gene is listed for this step.

Further reactions
* 1-Acyl-sn-glycerol 3-phosphate => Phosphatidate. Phosphatidate + CoA <=> 1-Acyl-sn-glycerol 3-phosphate + Acyl-CoA (R02241, EC 2.3.1.51). Catalysed by 1-acyl-sn-glycerol-3-phosphate acyltransferase: plsC1 (CCANI_09780).
* 1,2-Diacyl-sn-glycerol => Triacylglycerol. Triacylglycerol + CoA <=> 1,2-Diacyl-sn-glycerol + Acyl-CoA (R02251, EC 2.3.1.20). Catalysed by diacylglycerol O-acyltransferase / trehalose O-mycolyltransferase / mycolyltransferase Ag85: fbpC2 (CCANI_13105).
* sn-Glycerol 3-phosphate => Glycerol. sn-Glycerol 3-phosphate + H2O <=> Glycerol + Orthophosphate (R00841, EC 3.1.3.21). Catalysed by glycerol-1-phosphatase: yutF (CCANI_06650).
* Glycerol => sn-Glycerol 3-phosphate. ATP + Glycerol <=> ADP + sn-Glycerol 3-phosphate (R00847, EC 2.7.1.30). Catalysed by glycerol kinase: glpK (CCANI_12965).
* 1,2-Diacyl-sn-glycerol => Phosphatidate. ATP + 1,2-Diacyl-sn-glycerol <=> ADP + Phosphatidate (R02240, EC 2.7.1.107). Catalysed by diacylglycerol kinase (ATP): dagK2 (CCANI_12225).
* D-Glycerate => 2-Phospho-D-glycerate. D-Glycerate + ATP <=> 2-Phospho-D-glycerate + ADP (R08572, EC 2.7.1.165). Catalysed by glycerate 2-kinase: garK2 (CCANI_10980), garK1 (CCANI_04095), glxK (CCANI_09255).
